# Protein modification > targeting peptide maturation > mitochondrion > IMP inner mitochondrial membrane signal peptidase heterodimer > component IMP1

Organism: Aegilops tauschii
Source: MapMan bin assignment (PLAZA 5.0)

Genes assigned to this bin (1):
- AET6Gv20049200

Identifier: 18.11.2.1.1
Parent bin: Protein modification > targeting peptide maturation > mitochondrion > IMP inner mitochondrial membrane signal peptidase heterodimer
